A KEGG organism pathway
Organism: Clostridium perfringens ATCC 13124 (Prokaryotes > Bacteria > Clostridia > Clostridium)
Projected from a reference pathway through KEGG orthologs, so not all of it need apply to this organism.

## Reactions
  L-Leucine <=> 4-Methyl-2-oxopentanoate. L-Leucine + 2-Oxoglutarate <=> 4-Methyl-2-oxopentanoate + L-Glutamate (R01090, EC 2.6.1.42). Catalysed by branched-chain amino acid aminotransferase: ilvE (CPF_1772).
  (S)-2-Methylbutanoyl-CoA => 2-Methylbut-2-enoyl-CoA. (S)-2-Methylbutanoyl-CoA + Acceptor <=> 2-Methylbut-2-enoyl-CoA + Reduced acceptor (R03172, EC 1.3.8.1). Catalysed by butyryl-CoA dehydrogenase: CPF_0092, bcd (CPF_2584).
  Acetyl-CoA <=> Acetoacetyl-CoA. 2 Acetyl-CoA <=> CoA + Acetoacetyl-CoA (R00238, EC 2.3.1.9). Catalysed by acetyl-CoA C-acetyltransferase: CPF_2460.
  2-Methylpropanoyl-CoA => 2-Methylprop-2-enoyl-CoA. 2-Methylpropanoyl-CoA + Acceptor <=> 2-Methylprop-2-enoyl-CoA + Reduced acceptor (R02661, EC 1.3.8.1). Catalysed by butyryl-CoA dehydrogenase: CPF_0092, bcd.
  (S)-Methylmalonate semialdehyde => Methylmalonate. (S)-Methylmalonate semialdehyde + NAD+ + H2O <=> Methylmalonate + NADH + H+ (R03869, EC 1.2.1.3). Catalysed by aldehyde dehydrogenase (NAD+): CPF_2610.
  L-Valine <=> 3-Methyl-2-oxobutanoic acid. L-Valine + 2-Oxoglutarate <=> 3-Methyl-2-oxobutanoic acid + L-Glutamate (R01214, EC 2.6.1.42). Catalysed by branched-chain amino acid aminotransferase: ilvE.
  L-Isoleucine <=> (S)-3-Methyl-2-oxopentanoic acid. L-Isoleucine + 2-Oxoglutarate <=> (S)-3-Methyl-2-oxopentanoic acid + L-Glutamate (R02199, EC 2.6.1.42). Catalysed by branched-chain amino acid aminotransferase: ilvE.

## Other genes on the map
  garR (CPF_0381): 2-hydroxy-3-oxopropionate reductase

This pathway is Valine, leucine and isoleucine degradation - Clostridium perfringens ATCC 13124.
KEGG pathway cpf00280
Class: Metabolism > Amino acid metabolism
